Phenylalanine, tyrosine and tryptophan biosynthesis - Xanthomonas hydrangeae
KEGG pathway xhd00400
Organism: Xanthomonas hydrangeae (Prokaryotes > Bacteria > other Gammaproteobacteria > Xanthomonas)
Genes are placed on KEGG's reference pathway by orthology. The organism may not use every step.
Class: Metabolism > Amino acid metabolism

Shikimate pathway, phosphoenolpyruvate + erythrose-4P => chorismate (module M00022, complete in this genome):
(1) Phosphoenolpyruvate + D-Erythrose 4-phosphate => 2-Dehydro-3-deoxy-D-arabino-heptonate 7-phosphate. Phosphoenolpyruvate + D-Erythrose 4-phosphate + H2O <=> 2-Dehydro-3-deoxy-D-arabino-heptonate 7-phosphate + Orthophosphate (R01826, EC 2.5.1.54). Catalysed by 3-deoxy-7-phosphoheptulonate synthase: aroG (LMG31886_06300), aroH (LMG31886_33480).
(2) 2-Dehydro-3-deoxy-D-arabino-heptonate 7-phosphate => 3-Dehydroquinate. 2-Dehydro-3-deoxy-D-arabino-heptonate 7-phosphate <=> 3-Dehydroquinate + Orthophosphate (R03083, EC 4.2.3.4). Catalysed by 3-dehydroquinate synthase: aroB (LMG31886_13440).
(3) 3-Dehydroquinate <=> 3-Dehydroshikimate. 3-Dehydroquinate <=> 3-Dehydroshikimate + H2O (R03084, EC 4.2.1.10). Catalysed by 3-dehydroquinate dehydratase I: LMG31886_43050; 3-dehydroquinate dehydratase II: aroQ1 (LMG31886_06040).
(4) 3-Dehydroshikimate <=> Shikimate. Shikimate + NADP+ <=> 3-Dehydroshikimate + NADPH + H+ (R02413, EC 1.1.1.25). Catalysed by shikimate dehydrogenase: aroE (LMG31886_41470).
(5) Shikimate => Shikimate 3-phosphate. ATP + Shikimate <=> ADP + Shikimate 3-phosphate (R02412, EC 2.7.1.71). Catalysed by shikimate kinase: aroK (LMG31886_13450).
(6) Shikimate 3-phosphate <=> 5-O-(1-Carboxyvinyl)-3-phosphoshikimate. Phosphoenolpyruvate + Shikimate 3-phosphate <=> Orthophosphate + 5-O-(1-Carboxyvinyl)-3-phosphoshikimate (R03460, EC 2.5.1.19). Catalysed by 3-phosphoshikimate 1-carboxyvinyltransferase: aroA (LMG31886_26860).
(7) 5-O-(1-Carboxyvinyl)-3-phosphoshikimate => Chorismate. 5-O-(1-Carboxyvinyl)-3-phosphoshikimate <=> Chorismate + Orthophosphate (R01714, EC 4.2.3.5). Catalysed by chorismate synthase: aroC (LMG31886_16200).

Tryptophan biosynthesis, chorismate => tryptophan (module M00023, complete in this genome):
(1) Chorismate => Anthranilate. Chorismate + Ammonia <=> Anthranilate + Pyruvate + H2O (R00985, EC 4.1.3.27). Catalysed by anthranilate synthase component I: trpE (LMG31886_05230); anthranilate synthase component II: trpG (LMG31886_05600). Alternatively: Chorismate + L-Glutamine <=> Anthranilate + Pyruvate + L-Glutamate (R00986, EC 4.1.3.27). Catalysed by anthranilate synthase component I: trpE; anthranilate synthase component II: trpG.
(2) Anthranilate <=> N-(5-Phospho-D-ribosyl)anthranilate. N-(5-Phospho-D-ribosyl)anthranilate + Diphosphate <=> Anthranilate + 5-Phospho-alpha-D-ribose 1-diphosphate (R01073, EC 2.4.2.18). Catalysed by anthranilate phosphoribosyltransferase: trpD (LMG31886_05620).
(3) N-(5-Phospho-D-ribosyl)anthranilate <=> 1-(2-Carboxyphenylamino)-1-deoxy-D-ribulose 5-phosphate (R03509, EC 5.3.1.24). Catalysed by phosphoribosylanthranilate isomerase: trpF (LMG31886_16260).
(4) 1-(2-Carboxyphenylamino)-1-deoxy-D-ribulose 5-phosphate <=> Indoleglycerol phosphate. 1-(2-Carboxyphenylamino)-1-deoxy-D-ribulose 5-phosphate <=> Indoleglycerol phosphate + CO2 + H2O (R03508, EC 4.1.1.48). Catalysed by indole-3-glycerol phosphate synthase: trpC (LMG31886_05630).
(5) Indoleglycerol phosphate <=> L-Tryptophan. L-Serine + Indoleglycerol phosphate <=> L-Tryptophan + D-Glyceraldehyde 3-phosphate + H2O (R02722, EC 4.2.1.20). Catalysed by tryptophan synthase alpha chain: trpA (LMG31886_16300); tryptophan synthase beta chain: trpB (LMG31886_16280).

Phenylalanine biosynthesis, chorismate => phenylpyruvate => phenylalanine (module M00024, complete in this genome):
(1) Chorismate <=> Prephenate (R01715, EC 5.4.99.5). Catalysed by chorismate mutase: LMG31886_37340; chorismate mutase / prephenate dehydratase: pheA (LMG31886_26870).
(2) Prephenate => Phenylpyruvate. Prephenate <=> Phenylpyruvate + H2O + CO2 (R01373, EC 4.2.1.51, 4.2.1.91). Catalysed by cyclohexadienyl dehydratase: pheC (LMG31886_07080); chorismate mutase / prephenate dehydratase: pheA.
(3) Phenylpyruvate <=> L-Phenylalanine. L-Phenylalanine + 2-Oxoglutarate <=> Phenylpyruvate + L-Glutamate (R00694, EC 2.6.1.57, 2.6.1.9). Catalysed by histidinol-phosphate aminotransferase: hisC_1 (LMG31886_09580), hisC_2 (LMG31886_24750), hisC_3 (LMG31886_27100); aromatic-amino-acid transaminase: tyrB (LMG31886_01010).

Tyrosine biosynthesis, chorismate => HPP => tyrosine (module M00025, complete in this genome):
(1) Chorismate <=> Prephenate. Reaction R01715 (LMG31886_37340, pheA), as in step 1 of module M00024.
(2) Prephenate <=> 3-(4-Hydroxyphenyl)pyruvate. Prephenate + NAD+ <=> 3-(4-Hydroxyphenyl)pyruvate + CO2 + NADH + H+ (R01728, EC 1.3.1.12). Catalysed by prephenate dehydrogenase: LMG31886_28040.
(3) 3-(4-Hydroxyphenyl)pyruvate <=> L-Tyrosine. L-Tyrosine + 2-Oxoglutarate <=> 3-(4-Hydroxyphenyl)pyruvate + L-Glutamate (R00734, EC 2.6.1.57, 2.6.1.9). Catalysed by histidinol-phosphate aminotransferase: hisC_1, hisC_2, hisC_3; aromatic-amino-acid transaminase: tyrB.

Further reactions:
* Prephenate => L-Arogenate. Oxaloacetate + L-Arogenate <=> L-Aspartate + Prephenate (R01731, EC 2.6.1.57). Catalysed by aromatic-amino-acid transaminase: tyrB.
* L-Arogenate => L-Phenylalanine. L-Arogenate <=> L-Phenylalanine + H2O + CO2 (R00691, EC 4.2.1.51, 4.2.1.91). Catalysed by cyclohexadienyl dehydratase: pheC; chorismate mutase / prephenate dehydratase: pheA.
* Shikimate <=> 3-Dehydroshikimate. Shikimate + PQQ <=> 3-Dehydroshikimate + PQQH2 (R02415, EC 1.1.5.8). Catalysed by quinate dehydrogenase (quinone): quiA_2 (LMG31886_31330).
* Chorismate => 3-Hydroxybenzoate. Chorismate <=> 3-Hydroxybenzoate + Pyruvate (R10597, EC 4.1.3.45). Catalysed by chorismate lyase / 3-hydroxybenzoate synthase: LMG31886_42240.
* Indoleglycerol phosphate <=> Indole. Indoleglycerol phosphate <=> Indole + D-Glyceraldehyde 3-phosphate (R02340, EC 4.2.1.20). Catalysed by tryptophan synthase alpha chain: trpA; tryptophan synthase beta chain: trpB.
* Indole => L-Tryptophan. L-Serine + Indole <=> L-Tryptophan + H2O (R00674, EC 4.2.1.20). Catalysed by tryptophan synthase alpha chain: trpA; tryptophan synthase beta chain: trpB.
* L-Phenylalanine => L-Tyrosine. Tetrahydrobiopterin + L-Phenylalanine + Oxygen <=> Dihydrobiopterin + L-Tyrosine + H2O (R01795, EC 1.14.16.1). Catalysed by phenylalanine-4-hydroxylase: phhA (LMG31886_01940).
* Quinate <=> 3-Dehydroquinate. Quinate + PQQ <=> PQQH2 + 3-Dehydroquinate (R01873, EC 1.1.5.8). Catalysed by quinate dehydrogenase (quinone): quiA_2.

Modules complete in this genome:
* Shikimate pathway, phosphoenolpyruvate + erythrose-4P => chorismate (M00022)
* Tryptophan biosynthesis, chorismate => tryptophan (M00023)
* Phenylalanine biosynthesis, chorismate => phenylpyruvate => phenylalanine (M00024)
* Tyrosine biosynthesis, chorismate => HPP => tyrosine (M00025)
